AMP biosynthesis via de novo pathway in Clostridium magnum DSM 2767

Class: Purine metabolism. Proteins placed by automatic annotation (unreviewed entries).

Sub-pathway: AMP from IMP
Step 1 of 2: adenylosuccinate synthase (EC 6.3.4.4). Genes: purA (CLMAG_00400, A0A161X0R4)
  IMP + L-aspartate + GTP = N(6)-(1,2-dicarboxyethyl)-AMP + GDP + phosphate + 2 H(+) [RHEA:15753]
Step 2 of 2: adenylosuccinate lyase (EC 4.3.2.2). Genes: purB (CLMAG_15650, A0A162V3M0)
  (2S)-2-[5-amino-1-(5-phospho-beta-D-ribosyl)imidazole-4-carboxamido]succinate = 5-amino-1-(5-phospho-beta-D-ribosyl)imidazole-4-carboxamide + fumarate [RHEA:23920]
  N(6)-(1,2-dicarboxyethyl)-AMP = fumarate + AMP [RHEA:16853]
